Transferases: acyltransferases (EC 2.3) in the metabolic network bigg_iMM1415 of Mus musculus (Mouse)

- Gamma-glutamyltransferase 5 (GGT5r): leukotriene C4 + H2O <=> leukotriene D4 + L-glutamate [endoplasmic reticulum]. Genes: Ggt5. EC 2.3.2.2, 3.4.19.14
- Gamma-glutamyltransferase (GGT6): Leukotriene F4 cytosol + H2O <=> leukotriene E4 + L-glutamate [cytoplasm]. EC 2.3.2.-
- Carnitine O-palmitoyltransferase (LNLCCPT1): (R)-carnitine + (9Z,12Z)-octadecadienoyl-CoA => CoA + O-linoleyl-L-carnitine [cytoplasm]. Genes: Cpt1c or Cpt1a or Cpt1b. EC 2.3.1.21
- Carnitine transferase (LNLCCPT2): CoA + O-linoleyl-L-carnitine => (R)-carnitine + (9Z,12Z)-octadecadienoyl-CoA [mitochondrion]. Genes: Cpt2. EC 2.3.1.21
- Hydroxymethylglutaryl CoA synthase (HMGCOAS): acetoacetyl-CoA + acetyl-CoA + H2O <=> (3S)-3-hydroxy-3-methylglutaryl-CoA + CoA + H(+) [cytoplasm]. Genes: Hmgcs1. EC 2.3.3.10
- Hydroxymethylglutaryl CoA synthase mitochondrial (HMGCOASm): acetoacetyl-CoA + acetyl-CoA + H2O <=> (3S)-3-hydroxy-3-methylglutaryl-CoA + CoA + H(+) [mitochondrion]. Genes: Hmgcs2. EC 2.3.3.10
- Malonyl-CoA-ACP transacylase (MCOATA): malonyl-CoA + acyl carrier protein <=> CoA + carboxyacetyl-[acyl-carrier protein] [cytoplasm]. Genes: Fasn. EC 2.3.1.39, 2.3.1.85
- Malonyl CoA ACP transacylase mitochondrial (MCOATAm): malonyl-CoA + acyl carrier protein <=> CoA + carboxyacetyl-[acyl-carrier protein] [mitochondrion]. Genes: Mcat. EC 2.3.1.39
- Peroxisomal thiolase 2 (SCPx): 3alpha,7alpha,12alpha-trihydroxy-24-oxo-5beta-cholestan-26-oyl-CoA + CoA => choloyl-CoA + propanoyl-CoA [peroxisome]. Genes: Scp2. EC 2.3.1.16, 2.3.1.176
- Acetyl-CoA:aralkylamine N-acetyltransferase (SRTNACT): acetyl-CoA + serotonin => CoA + H(+) + N-acetylserotonin [cytoplasm]. Genes: Aanat. EC 2.3.1.87
- Bile acid Coenzyme A: amino acid N-acyltransferase (BAAT1x): choloyl-CoA + glycine => CoA + glycocholate + H(+) [peroxisome]. Genes: Baat. EC 2.3.1.65
- Bile acid Coenzyme A: amino acid N-acyltransferase (BAAT2x): choloyl-CoA + taurine => taurocholate + CoA + H(+) [peroxisome]. Genes: Baat. EC 2.3.1.65
- Acetyl-CoA ACP transacylase (ACOATA): acetyl-CoA + acyl carrier protein <=> CoA + Acetyl-[pcp] [cytoplasm]. Genes: Fasn. EC 2.3.1.41, 2.3.1.38, 2.3.1.85
- Bile acid Coenzyme A: amino acid N-acyltransferase (BAAT4x): chenodeoxycholoyl-CoA + glycine => CoA + H(+) + Glycochenodeoxycholate [peroxisome]. Genes: Baat. EC 2.3.1.65
- Bile acid Coenzyme A: amino acid N-acyltransferase (BAAT5x): chenodeoxycholoyl-CoA + taurine => CoA + Taurochenodeoxycholate [peroxisome]. Genes: Baat. EC 2.3.1.65
- Carnitine O-stearoyl transferase (C180CPT1): octadecanoyl-CoA + (R)-carnitine => O-octadecanoyl-(R)-carnitine + CoA [cytoplasm]. Genes: Cpt1c or Cpt1a or Cpt1b. EC 2.3.1.21
- Carnitine O-stearoyl transferase (C180CPT2): O-octadecanoyl-(R)-carnitine + CoA => octadecanoyl-CoA + (R)-carnitine [mitochondrion]. Genes: Cpt2. EC 2.3.1.21
- Glycine C-acetyltransferase (GLYATm): acetyl-CoA + glycine <=> (2S)-2-amino-3-oxobutanoate + CoA [mitochondrion]. Genes: Gcat. EC 2.3.1.29
- Phenylacetyl-CoA:L-glutamine alpha-N-phenylacetyltransferase (PHACCOAGLNAC): phenylacetyl-CoA + L-glutamine => CoA + H(+) + N(2)-phenylacetyl-L-glutamine [cytoplasm]. EC 2.3.1.14
- Putrescine acetyltransferase (PTRCAT1): acetyl-CoA + putrescine => N-acetylputrescine + CoA + H(+) [cytoplasm]. Genes: Sat1 or Sat2. EC 2.3.1.57
- Serine C palmitoyltransferase (SERPT): hexadecanoyl-CoA + H(+) + L-serine => CoA + CO2 + 3-oxosphinganine [cytoplasm]. Genes: Sptlc1 and Sptlc2. EC 2.3.1.50
- Carnitine O-palmitoyltransferase (TTDCPT1): tetradecanoyl-CoA + (R)-carnitine => CoA + O-tetradecanoyl-(R)-carnitine [cytoplasm]. Genes: Cpt1c or Cpt1a or Cpt1b. EC 2.3.1.21
- Carnitine transferase (TTDCPT2): CoA + O-tetradecanoyl-(R)-carnitine => tetradecanoyl-CoA + (R)-carnitine [mitochondrion]. Genes: Cpt2. EC 2.3.1.21
- B-ketoacyl synthetase (palmitate, n-C16:0) (KAS8): acetyl-CoA + 7 malonyl-CoA + 14 NADPH + 20 H(+) => hexadecanoate + 8 CoA + 14 NADP(+) + 7 CO2 + 6 H2O [cytoplasm]. Genes: Fasn. EC 2.3.1.41, 2.3.1.85
- Alkyl glycerol phosphocholine acetyl transferase (PAFS): acetyl-CoA + a 1-O-alkyl-sn-glycero-3-phosphocholine => a 1-O-alkyl-2-acetyl-sn-glycero-3-phosphocholine + CoA [cytoplasm]. EC 2.3.1.67
- Acetyl CoA C acyltransferase decanoyl CoA peroxisomal (ACACT5p): CoA + 3-oxododecanoyl-CoA => decanoyl-CoA + acetyl-CoA [peroxisome]. Genes: Acaa1a. EC 2.3.1.16, 2.3.1.9
- Carnitine O-acetyltransferase, endolasmic reticulum (CSNATer): acetyl-CoA + (R)-carnitine <=> CoA + O-acetyl-(R)-carnitine [endoplasmic reticulum]. Genes: Crat. EC 2.3.1.7
- Carnitine O acetyltransferase reverse direction peroxisomal (CSNATp): acetyl-CoA + (R)-carnitine <=> CoA + O-acetyl-(R)-carnitine [peroxisome]. Genes: Crat. EC 2.3.1.7
- carnitine O-acetyltransferase (CSNATr_copy1/CSNATr_copy2): acetyl-CoA + (R)-carnitine <=> CoA + O-acetyl-(R)-carnitine [cytoplasm]. EC 2.3.1.7
- Carnitine O aceyltransferase mitochondrial (CSNATm): acetyl-CoA + (R)-carnitine <=> CoA + O-acetyl-(R)-carnitine [mitochondrion]. Genes: Crat. EC 2.3.1.7
- Acetyl-CoA:acetyl-CoA C-acetyltransferase (ACACT1x): 2 acetyl-CoA => acetoacetyl-CoA + CoA [peroxisome]. Genes: Acat3. EC 2.3.1.9
- acetyl-CoA C-acetyltransferase (ACACT1r_copy1/ACACT1r_copy2): acetoacetyl-CoA + CoA <=> 2 acetyl-CoA [cytoplasm]. Genes: Acat3. EC 2.3.1.9
- Acetyl CoA C acetyltransferase mitochondrial (ACACT1m): acetoacetyl-CoA + CoA <=> 2 acetyl-CoA [mitochondrion]. Genes: (Hadha and Hadhb) or Acat1. EC 2.3.1.9, 2.3.1.16
- Acetyl-CoA C-acyltransferase (ACACT10m): acetyl-CoA + propanoyl-CoA <=> 2-methyl-3-oxobutanoyl-CoA + CoA [mitochondrion]. Genes: Acat1. EC 2.3.1.9
- Acetyl CoA C acetyltransferase octanoyl CoA peroxisomal (ACACT4p): 3-oxodecanoyl-CoA + CoA => octanoyl-CoA + acetyl-CoA [peroxisome]. Genes: Acaa1a. EC 2.3.1.16, 2.3.1.9
- Acetyl CoA C acetyltransferase dodecanoyl peroxisomal (ACACT6p): 3-oxotetradecanoyl-CoA + CoA => dodecanoyl-CoA + acetyl-CoA [peroxisome]. Genes: Acaa1a. EC 2.3.1.16, 2.3.1.9
- Acetyl CoA acyltransferase tetradecanoyl CoA peroxisomal (ACACT7p): 3-oxohexadecanoyl-CoA + CoA => acetyl-CoA + tetradecanoyl-CoA [peroxisome]. Genes: Acaa1a. EC 2.3.1.16, 2.3.1.155, 2.3.1.9
- Acetyl CoA acyltransferase hexadecanoyl CoA peroxisomal (ACACT8p): 3-oxooctadecanoyl-CoA + CoA => acetyl-CoA + hexadecanoyl-CoA [peroxisome]. Genes: Acaa1a. EC 2.3.1.16
- ATP-Citrate lyase (ACITL): citrate + CoA + ATP => acetyl-CoA + ADP + oxaloacetate + phosphate [cytoplasm]. Genes: Acly. EC 2.3.3.8
- 5 aminolevulinate synthase (ALASm): succinyl-CoA + H(+) + glycine => CoA + CO2 + 5-aminolevulinate [mitochondrion]. Genes: Alas2 or Alas1 or Gcat. EC 2.3.1.37
- Carnitine O-palmitoyltransferase (C160CPT1): (R)-carnitine + hexadecanoyl-CoA => CoA + O-hexadecanoyl-(R)-carnitine [cytoplasm]. Genes: Cpt1c or Cpt1a or Cpt1b. EC 2.3.1.21
- C160 transport into the mitochondria (C160CPT2): CoA + O-hexadecanoyl-(R)-carnitine => (R)-carnitine + hexadecanoyl-CoA [mitochondrion]. Genes: Cpt2. EC 2.3.1.21
- Carnitine O-aceyltransferase, peroxisomal (CSNAT3x): (R)-carnitine + propanoyl-CoA <=> O-propanoyl-(R)-carnitine + CoA [peroxisome]. Genes: Crat. EC 2.3.1.7
- Carnitine O-aceyltransferase, mitochondrial (CSNAT2m): (R)-carnitine + propanoyl-CoA <=> O-propanoyl-(R)-carnitine + CoA [mitochondrion]. Genes: Crat. EC 2.3.1.7
- Choline O-acetyltransferase (CHAT): acetyl-CoA + choline <=> CoA + acetylcholine [cytoplasm]. Genes: Chat. EC 2.3.1.6
- Choline O-acetyltransferase (CHATn): acetyl-CoA + choline <=> CoA + acetylcholine [nucleus]. Genes: Chat. EC 2.3.1.6
- Citrate synthase (CSm): acetyl-CoA + oxaloacetate + H2O => citrate + CoA + H(+) [mitochondrion]. Genes: Cs. EC 2.3.3.1
- Fatty acyl CoA synthase n C100CoA (FAS100COA): octanoyl-CoA + malonyl-CoA + 2 NADPH + 3 H(+) => decanoyl-CoA + CoA + 2 NADP(+) + CO2 + H2O [cytoplasm]. Genes: Fasn. EC 2.3.1.86
- Fatty acyl CoA synthase n C120CoA (FAS120COA): decanoyl-CoA + malonyl-CoA + 2 NADPH + 3 H(+) => dodecanoyl-CoA + CoA + 2 NADP(+) + CO2 + H2O [cytoplasm]. Genes: Fasn. EC 2.3.1.86
- Fatty acyl CoA synthase n C140CoA (FAS140COA): dodecanoyl-CoA + malonyl-CoA + 2 NADPH + 3 H(+) => tetradecanoyl-CoA + CoA + 2 NADP(+) + CO2 + H2O [cytoplasm]. Genes: Fasn. EC 2.3.1.86
- Fatty acyl CoA synthase n C160CoA (FAS160COA): tetradecanoyl-CoA + malonyl-CoA + 2 NADPH + 3 H(+) => hexadecanoyl-CoA + CoA + 2 NADP(+) + CO2 + H2O [cytoplasm]. Genes: Fasn. EC 2.3.1.86
- Fatty acyl CoA synthase n C180CoA (FAS180COA): malonyl-CoA + hexadecanoyl-CoA + 2 NADPH + 3 H(+) => octadecanoyl-CoA + CoA + 2 NADP(+) + CO2 + H2O [cytoplasm]. Genes: Fasn. EC 2.3.1.86
- Fatty acyl CoA synthase n C80CoA lumped reaction (FAS80COA_L): acetyl-CoA + 3 malonyl-CoA + 6 NADPH + 9 H(+) => octanoyl-CoA + 3 CoA + 6 NADP(+) + 3 CO2 + 3 H2O [cytoplasm]. Genes: Fasn. EC 2.3.1.86
- Bile acid Coenzyme A: amino acid N-acyltransferase (BAAT3x): chenodeoxycholoyl-CoA + glycine => CoA + glycochenodeoxycholate + H(+) [peroxisome]. Genes: Baat. EC 2.3.1.65
- Aspartate N-acetyltransferase, mitochondrial (ASPNATm): acetyl-CoA + L-aspartate => CoA + N-acetyl-L-aspartate + H(+) [mitochondrion]. EC 2.3.1.17
- 2-methylcitrate synthase (MCITS): propanoyl-CoA + oxaloacetate + H2O => CoA + 2-methylcitrate + H(+) [cytoplasm]. EC 2.3.3.5
- N acetylglucosamine 6 phosphate synthase (ACGAM6PS): acetyl-CoA + alpha-D-glucosamine 6-phosphate => CoA + N-acetyl-beta-D-glucosamine 6-phosphate + H(+) [cytoplasm]. Genes: Gnpnat1. EC 2.3.1.4
- N acteylglutamate synthase mitochondrial (ACGSm): acetyl-CoA + L-glutamate => CoA + N-acetyl-L-glutamate + H(+) [mitochondrion]. Genes: Nags. EC 2.3.1.1
- Carnitine O-palmitoyltransferase (C161CPT1): (R)-carnitine + (9Z)-hexadecenoyl-CoA => CoA + Hexadecenoyl carnitine [cytoplasm]. Genes: Cpt1c or Cpt1a or Cpt1b. EC 2.3.1.21
- C161 transport into the mitochondria (C161CPT2): CoA + Hexadecenoyl carnitine => (R)-carnitine + (9Z)-hexadecenoyl-CoA [mitochondrion]. Genes: Cpt2. EC 2.3.1.21
- Carnitine C20:4 transferase (C204CPT1): (5Z,8Z,11Z,14Z)-eicosatetraenoyl-CoA + (R)-carnitine => CoA + arachidonoyl-L-carnitine [cytoplasm]. Genes: Cpt1c or Cpt1a or Cpt1b. EC 2.3.1.21
- Arachidonic acid transport into the mitochondria (C204CPT2): CoA + arachidonoyl-L-carnitine => (5Z,8Z,11Z,14Z)-eicosatetraenoyl-CoA + (R)-carnitine [mitochondrion]. Genes: Cpt2. EC 2.3.1.21
